CDP-diacylglycerol biosynthesis in Salinicoccus sediminis

Class: Phospholipid metabolism. Proteins placed by automatic annotation (unreviewed entries).

Sub-pathway: CDP-diacylglycerol from sn-glycerol 3-phosphate
Step 3 of 3: phosphatidate cytidylyltransferase (EC 2.7.7.41). Genes: WN59_00240 (A0A0M2SM56)
  a 1,2-diacyl-sn-glycero-3-phosphate + CTP + H(+) = a CDP-1,2-diacyl-sn-glycerol + diphosphate [RHEA:16229]
